Photosynthesis > photophosphorylation > photosystem II > repair and reassembly cycle > repair factor (PPL1)
Hordeum vulgare, MapMan bin assignment (PLAZA 5.0)

Identifier: 1.1.1.4.4
Parent bin: Photosynthesis > photophosphorylation > photosystem II > repair and reassembly cycle

Genes assigned to this bin (1):
- Horvu_MOREX_4H01G004100
